Path2Models BMID000000141130: Porphyrin and chlorophyll metabolism
Organism: Leuconostoc sp. (strain C2)
4 reactions and 5 genes.
The model assigns no subsystems; reactions are grouped by the KEGG pathway of their KEGG reaction, so a group may be only a fragment of its pathway. Arrows are two-way because the pipeline did not curate directions.

reaction | equation | compartment | EC | gene rule | PMID
MNXR5288_i: Uroporphyrinogen-III carboxy-lyase | 4 H(+) + uroporphyrinogen III(8-) <-> 4 CO(2) + coproporphyrinogen III(4-) | intracellular | 4.1.1.37 | LGMK_05855 or LGMK_05860 | -
MNXR5289_i: Uroporphyrinogen I carboxy-lyase | 4 H(+) + uroporphyrinogen I <-> 4 CO(2) + coproporphyrinogen I | intracellular | 4.1.1.37 | LGMK_05855 or LGMK_05860 | -
MNXR48752_i: L-glutamate:tRNA(Glu) ligase (AMP-forming) | ATP + L-glutamate + tRNA(Glu) <-> diphosphate(3-) + AMP + L-glutamyl-tRNA(Glu) | intracellular | 6.1.1.17, 6.1.1.24 | LGMK_08040 or MetaCyc_GHM6_1667_MONOMER | -
MNXR36170_i: R05225 | 4 H(+) + 4 ADP + adenosylcobyrate + 4 L-glutamate + 4 phosphate <-> adenosylcob(III)yrinate a,c-diamide + 4 H2O + 4 ATP + 4 L-glutamine zwitterion | intracellular | 6.3.5.10 | MetaCyc_GHM6_1002_MONOMER | -

Genes: LGMK_05855, LGMK_05860, LGMK_08040, MetaCyc_GHM6_1667_MONOMER, MetaCyc_GHM6_1002_MONOMER